One subsystem of EMBL GEMs Streptococcus henryi DSM 19005, a genome-scale metabolic model of Streptococcus henryi DSM 19005: 21 reactions and 17 genes.
The model file names no subsystems; reactions are grouped by the subsystem or pathway that their identifiers have in BiGG, VMH, KEGG or MetaCyc, so a group may be only a fragment of its pathway.

1. Acetylornithine transaminase, EC 2.6.1.11
   N2-Acetyl-L-ornithine + 2-Oxoglutarate ⇌ N-Acetyl-L-glutamate 5-semialdehyde + L-Glutamate  (cytosol)
   Genes: WP_018164284.1

2. N-acetyl-g-glutamyl-phosphate reductase, EC 1.2.1.38
   N-Acetyl-L-glutamate 5-semialdehyde + NADP+ + Phosphate ⇌ N-Acetyl-L-glutamyl 5-phosphate + H+ + NADPH  (cytosol)
   Genes: WP_018164281.1

3. N-acetylglutamate synthase, EC 2.3.1.1
   Acetyl-CoA + L-Glutamate → N-Acetyl-L-glutamate + CoA + H+  (cytosol)
   Genes: WP_018164282.1

4. Acetylglutamate kinase, EC 2.7.2.8
   N-Acetyl-L-glutamate + ATP → N-Acetyl-L-glutamyl 5-phosphate + ADP  (cytosol)
   Genes: WP_018164283.1

5. Glutamate 5-kinase, EC 2.7.2.11
   ATP + L-Glutamate → ADP + L-Glutamate 5-phosphate  (cytosol)
   Genes: WP_026183065.1

6. Glutamate-5-semialdehyde dehydrogenase, EC 1.2.1.41
   L-Glutamate 5-phosphate + H+ + NADPH → L-Glutamate 5-semialdehyde + NADP+ + Phosphate  (cytosol)
   Genes: WP_018163968.1

7. L-glutamate 5-semialdehyde dehydratase (spontaneous)
   L-Glutamate 5-semialdehyde → 1-Pyrroline-5-carboxylate + H+ + H2O  (cytosol)
   Genes: none (spontaneous)

8. Pyrroline-5-carboxylate reductase, EC 1.5.1.2
   1-Pyrroline-5-carboxylate + 2 H+ + NADPH → NADP+ + L-Proline  (cytosol)
   Genes: WP_018164679.1

9. Glutamate 5 semialdehyde dehydrogenase, EC 1.2.1.41
   L-Glutamate 5-phosphate + H+ + NADH → L-Glutamate 5-semialdehyde + NAD+ + Phosphate  (cytosol)
   Genes: WP_018163968.1

10. Adenosylmethionine decarboxylase, EC 4.1.1.50
   S-Adenosyl-L-methionine + H+ → S-Adenosylmethioninamine + CO2  (cytosol)

11. Spermidine synthase, EC 2.5.1.16
   S-Adenosylmethioninamine + Putrescine → 5-Methylthioadenosine + H+ + Spermidine  (cytosol)
   Genes: WP_018164565.1

12. Methylthioadenosine nucleosidase, EC 3.2.2.9
   5-Methylthioadenosine + H2O → 5-Methylthio-D-ribose + Adenine  (cytosol)
   Genes: WP_026183171.1

13. Carbamoyl-phosphate synthase (glutamine-hydrolysing), EC 6.3.5.5
   2 ATP + L-Glutamine + H2O + Bicarbonate → 2 ADP + Carbamoyl phosphate + L-Glutamate + 2 H+ + Phosphate  (cytosol)
   Genes: WP_018165828.1 and WP_018165829.1

14. Ornithine carbamoyltransferase, EC 2.1.3.3
   Carbamoyl phosphate + Ornithine ⇌ L-Citrulline + H+ + Phosphate  (cytosol)
   Genes: WP_018165570.1

15. Argininosuccinate synthase, EC 6.3.4.5
   L-Aspartate + ATP + L-Citrulline → AMP + N(omega)-(L-Arginino)succinate + H+ + Diphosphate  (cytosol)
   Genes: WP_018164092.1

16. Argininosuccinate lyase, EC 4.3.2.1
   N(omega)-(L-Arginino)succinate ⇌ L-Arginine + Fumarate  (cytosol)
   Genes: WP_018164093.1

17. Arginine decarboxylase, EC 4.1.1.19
   L-Arginine + H+ → Agmatine + CO2  (cytosol)
   Genes: WP_018164564.1

18. Agmatinase, EC 3.5.3.11
   Agmatine + H2O → Putrescine + Urea  (cytosol)

19. Ornithine Decarboxylase, EC 4.1.1.17
   H+ + Ornithine → CO2 + Putrescine  (cytosol)
   Genes: WP_018164564.1

20. Succinate-semialdehyde dehydrogenase (NAD), EC 1.2.1.24
   H2O + NAD+ + Succinic semialdehyde → 2 H+ + NADH + Succinate  (cytosol)
   Genes: WP_018165789.1 or WP_026183087.1

21. Succinate-semialdehyde dehydrogenase (NADP), EC 1.2.1.79
   H2O + NADP+ + Succinic semialdehyde → 2 H+ + NADPH + Succinate  (cytosol)
   Genes: WP_018165789.1 or WP_026183087.1

Genes: WP_018164283.1, WP_018164282.1, WP_018164284.1, WP_018164281.1, WP_018164564.1, WP_018164093.1, WP_018164092.1, WP_018165828.1, WP_018165829.1, WP_018163968.1, WP_026183065.1, WP_026183171.1, WP_018165570.1, WP_018164679.1, WP_018164565.1, WP_018165789.1, WP_026183087.1

Subsystem: Arginine and proline metabolism